ABC transporters - Agaricus bisporus var. burnettii JB137-S8
KEGG pathway abp02010
Organism: Agaricus bisporus var. burnettii JB137-S8 (Eukaryotes > Fungi > Basidiomycetes > Agaricomycetes)
Projected from a reference pathway through KEGG orthologs, so not all of it need apply to this organism.
Class: Environmental Information Processing > Membrane transport

[Genes]
  AGABI1DRAFT_117724 (AGABI1DRAFT117724): hypothetical protein [K05643]
  AGABI1DRAFT_72028 (AGABI1DRAFT72028): hypothetical protein [K05657]
  AGABI1DRAFT_109968 (AGABI1DRAFT109968): hypothetical protein [K05658; EC 7.6.2.2]
  AGABI1DRAFT_122189 (AGABI1DRAFT122189): hypothetical protein [K05658; EC 7.6.2.2]
  AGABI1DRAFT_74549 (AGABI1DRAFT74549): hypothetical protein [K05658; EC 7.6.2.2]
  AGABI1DRAFT_75518 (AGABI1DRAFT75518): hypothetical protein [K05662]
  AGABI1DRAFT_107942 (AGABI1DRAFT107942): hypothetical protein [K05665; EC 7.6.2.3]
  AGABI1DRAFT_119022 (AGABI1DRAFT119022): hypothetical protein [K05665; EC 7.6.2.3]
  AGABI1DRAFT_121043 (AGABI1DRAFT121043): hypothetical protein [K05665; EC 7.6.2.3]
  AGABI1DRAFT_131279 (AGABI1DRAFT131279): hypothetical protein [K15628; EC 7.6.2.4]
  AGABI1DRAFT_50884 (AGABI1DRAFT50884): hypothetical protein [K15628; EC 7.6.2.4]
  AGABI1DRAFT_121269 (AGABI1DRAFT121269): hypothetical protein [K05681]
  AGABI1DRAFT_98017 (AGABI1DRAFT98017): hypothetical protein [K05681]
  AGABI1DRAFT_109489 (AGABI1DRAFT109489): hypothetical protein [K08711]
  AGABI1DRAFT_129349 (AGABI1DRAFT129349): hypothetical protein [K08712]
